Methionine biosynthesis in Trueperella pyogenes TP6375

Genome GCF_000612055.1 (Actinomycetota); 4 of 10 orthologous groups present.

- ThrA, Homoserine dehydrogenase (COG0460; EC 1.1.1.3): CQ11_RS10070 (WP_024963779.1, 425 aa)
- MET2, Homoserine O-acetyltransferase (COG2021; EC 2.3.1.31): CQ11_RS09450 (WP_025296990.1, 420 aa)
- MET17, O-acetylhomoserine sulfhydrylase (COG2873; EC 2.5.1.49): CQ11_RS05825 (WP_025296420.1, 420 aa)
- MetK, S-adenosylmethionine synthetase (COG0192; EC 2.5.1.6): CQ11_RS00615 (WP_025295682.1, 394 aa), CQ11_RS03255 (WP_025296059.1, 397 aa)
Not found in this genome: MetA (COG1897), MetC (COG0626), MetE (COG0620), MetH1 (COG0646), MetH2 (COG1410), MetK2 (COG1812)
